Pathway: Glutathione metabolism - Ensifer adhaerens OV14
KEGG pathway ead00480
Organism: Ensifer adhaerens OV14 (Prokaryotes > Bacteria > Alphaproteobacteria > Ensifer)
Projected from a reference pathway through KEGG orthologs, so not all of it need apply to this organism.
Class: Metabolism > Metabolism of other amino acids

Glutathione biosynthesis, glutamate => glutathione (module M00118, complete in this genome):
Step 1: L-Glutamate => gamma-L-Glutamyl-L-cysteine. ATP + L-Glutamate + L-Cysteine <=> ADP + Orthophosphate + gamma-L-Glutamyl-L-cysteine (R00894, EC 6.3.2.2). Catalysed by glutamate---cysteine ligase: OV14_1697.
Step 2: gamma-L-Glutamyl-L-cysteine => Glutathione. ATP + gamma-L-Glutamyl-L-cysteine + Glycine <=> ADP + Orthophosphate + Glutathione (R00497, EC 6.3.2.3). Catalysed by glutathione synthase: gshB2 (OV14_1234), gshB1 (OV14_a1641).

Further reactions:
- 5-Oxoproline => L-Glutamate. ATP + 5-Oxoproline + 2 H2O <=> ADP + Orthophosphate + L-Glutamate (R00251, EC 3.5.2.9). Catalysed by 5-oxoprolinase (ATP-hydrolysing): OV14_a1156; 5-oxoprolinase (ATP-hydrolysing) subunit A: OV14_a1560.
- NADPH + Glutathione disulfide => NADP+ + Glutathione. 2 Glutathione + NADP+ <=> Glutathione disulfide + NADPH + H+ (R00115, EC 1.8.1.7). Catalysed by glutathione reductase (NADPH): OV14_3042, OV14_a1825.
- Glutathione => Cys-Gly + L-Glutamate. Glutathione + H2O <=> Cys-Gly + L-Glutamate (R00494, EC 3.4.19.13). Catalysed by gamma-glutamyltranspeptidase / glutathione hydrolase: OV14_a1833, OV14_a0083, OV14_b0534.
- Cys-Gly => Glycine + L-Cysteine. Cys-Gly + H2O <=> L-Cysteine + Glycine (R00899, EC 3.4.11.1, 3.4.11.2). Catalysed by leucyl aminopeptidase: pepA (OV14_2177), OV14_0985; aminopeptidase N: OV14_2050.
- Glutathione + L-Amino acid => (5-L-Glutamyl)-L-amino acid + Cys-Gly. Glutathione + L-Amino acid <=> Cys-Gly + (5-L-Glutamyl)-L-amino acid (R01262, EC 2.3.2.2). Catalysed by gamma-glutamyltranspeptidase / glutathione hydrolase: OV14_a1833, OV14_a0083, OV14_b0534.
- RX + Glutathione => R-S-Glutathione. RX + Glutathione <=> Halide + R-S-Glutathione (R03522, EC 2.5.1.18). Catalysed by glutathione S-transferase: OV14_a0921, OV14_b0122, OV14_1927, OV14_1934, gst1 (OV14_1990), OV14_1218, gst2 (OV14_3526), OV14_a0606, OV14_a0648, OV14_a1854, gst2 (OV14_a1114), OV14_3375, OV14_3398, OV14_1185, OV14_2199, OV14_0790.
- R-S-Glutathione => R-S-Cysteinylglycine + L-Glutamate. R-S-Glutathione + H2O <=> R-S-Cysteinylglycine + L-Glutamate (R03916, EC 2.3.2.2). Catalysed by gamma-glutamyltranspeptidase / glutathione hydrolase: OV14_a1833, OV14_a0083, OV14_b0534.
- R-S-Cysteinylglycine => S-Substituted L-cysteine + Glycine. R-S-Cysteinylglycine + H2O <=> S-Substituted L-cysteine + Glycine (R04951, EC 3.4.11.1, 3.4.11.2). Catalysed by leucyl aminopeptidase: pepA, OV14_0985; aminopeptidase N: OV14_2050.
- Glutathione <=> Cys-Gly + 5-Oxoproline (R11861, EC 4.3.2.7). Catalysed by glutathione-specific gamma-glutamylcyclotransferase: OV14_0121.
- Glutathione => Glutathione disulfide. 2 Glutathione + ROOH <=> Glutathione disulfide + H2O + ROH (R12578, EC 1.11.1.27). Catalysed by glutaredoxin/glutathione-dependent peroxiredoxin: OV14_1856.
- NADP+ => NADPH. Isocitrate + NADP+ <=> 2-Oxoglutarate + CO2 + NADPH + H+ (R00267, EC 1.1.1.42). Catalysed by isocitrate dehydrogenase: icd (OV14_2971).
- NADP+ => NADPH. 6-Phospho-D-gluconate + NADP+ <=> D-Ribulose 5-phosphate + CO2 + NADPH + H+ (R01528, EC 1.1.1.44). Catalysed by 6-phosphogluconate dehydrogenase: OV14_3154.
- NADP+ => NADPH. beta-D-Glucose 6-phosphate + NADP+ <=> D-Glucono-1,5-lactone 6-phosphate + NADPH + H+ (R02736, EC 1.1.1.363, 1.1.1.49). Catalysed by glucose-6-phosphate 1-dehydrogenase: OV14_1618.
- L-Ornithine => Putrescine. L-Ornithine <=> Putrescine + CO2 (R00670, EC 4.1.1.17). Catalysed by ornithine decarboxylase: speF (OV14_0391).

Modules complete in this genome:
- Glutathione biosynthesis, glutamate => glutathione (M00118)
